Molybdopterin biosynthesis in Ampelomyces quisqualis

Class: Cofactor biosynthesis. Proteins placed by automatic annotation (unreviewed entries).

Member: molybdopterin synthase (EC 2.8.1.12). Genes: cnxH (BDU57DRAFT_558615, A0A6A5QFL4)
  2 [molybdopterin-synthase sulfur-carrier protein]-C-terminal-Gly-aminoethanethioate + cyclic pyranopterin phosphate + H2O = molybdopterin + 2 [molybdopterin-synthase sulfur-carrier protein]-C-terminal Gly-Gly + 2 H(+) [RHEA:26333]
Member: molybdopterin molybdotransferase (EC 2.10.1.1); molybdopterin adenylyltransferase (EC 2.7.7.75). Genes: BDU57DRAFT_593417 (A0A6A5QW44)
  adenylyl-molybdopterin + molybdate = Mo-molybdopterin + AMP + H(+) [RHEA:35047]
  molybdopterin + ATP + H(+) = adenylyl-molybdopterin + diphosphate [RHEA:31331]
Member: molybdopterin-synthase adenylyltransferase (EC 2.7.7.80); molybdopterin synthase sulfurtransferase (EC 2.8.1.11). Genes: uba4 (BDU57DRAFT_519107, A0A6A5QFB7)
  [molybdopterin-synthase sulfur-carrier protein]-C-terminal Gly-Gly + ATP + H(+) = [molybdopterin-synthase sulfur-carrier protein]-C-terminal Gly-Gly-AMP + diphosphate [RHEA:43616]
  [molybdopterin-synthase sulfur-carrier protein]-C-terminal Gly-Gly-AMP + S-sulfanyl-L-cysteinyl-[cysteine desulfurase] + AH2 = [molybdopterin-synthase sulfur-carrier protein]-C-terminal-Gly-aminoethanethioate + L-cysteinyl-[cysteine desulfurase] + A + AMP + 2 H(+) [RHEA:48612]
Member: GTP 3',8-cyclase (EC 4.1.99.22). Genes: BDU57DRAFT_478991 (A0A6A5QJL3)
  GTP + AH2 + S-adenosyl-L-methionine = (8S)-3',8-cyclo-7,8-dihydroguanosine 5'-triphosphate + 5'-deoxyadenosine + L-methionine + A + H(+) [RHEA:49576]
Member: cyclic pyranopterin monophosphate synthase (EC 4.6.1.17). Genes: BDU57DRAFT_434893 (A0A6A5QH34)
  (8S)-3',8-cyclo-7,8-dihydroguanosine 5'-triphosphate = cyclic pyranopterin phosphate + diphosphate [RHEA:49580]
Other members. Genes: cnxG (BDU57DRAFT_516601, A0A6A5QP34)
